GDP-alpha-D-mannose biosynthesis in Dyella dinghuensis

Class: Nucleotide-sugar biosynthesis. Proteins placed by automatic annotation (unreviewed entries).

Sub-pathway: GDP-alpha-D-mannose from alpha-D-mannose 1-phosphate (GTP route)
Step 1 of 1: mannose-1-phosphate guanylyltransferase (EC 2.7.7.13). Genes: EKH79_09655 (A0A3S0REJ2)
  alpha-D-mannose 1-phosphate + GTP + H(+) = GDP-alpha-D-mannose + diphosphate [RHEA:15229]
